Pathway: Bacterial secretion system - Gottfriedia acidiceleris
KEGG pathway gaj03070
Organism: Gottfriedia acidiceleris (Prokaryotes > Bacteria > Bacilli > Gottfriedia)
Projected from a reference pathway through KEGG orthologs, so not all of it need apply to this organism.
Class: Environmental Information Processing > Membrane transport

Genes:
- secDF (MY490_05490): protein translocase subunit SecDF [K12257]
- secE (MY490_00640): preprotein translocase subunit SecE [K03073]
- secG (MY490_20030): preprotein translocase subunit SecG [K03075]
- secY (MY490_00810): preprotein translocase subunit SecY [K03076]
- yajC (MY490_05465): preprotein translocase subunit YajC [K03210]
- spoIIIJ (MY490_22015): YidC family membrane integrase SpoIIIJ [K03217]
- secA (MY490_20690): preprotein translocase subunit SecA [K03070; EC 7.4.2.8]
- ftsY (MY490_14680): signal recognition particle-docking protein FtsY [K03110]
- ffh (MY490_14665): signal recognition particle protein [K03106; EC 3.6.5.4]
- tatA (MY490_09630): twin-arginine translocase TatA/TatE family subunit [K03116]
- tatC (MY490_08415): twin-arginine translocase subunit TatC [K03118]
- tatC (MY490_19745): twin-arginine translocase subunit TatC [K03118]
